Gluconeogenesis in Drechmeria coniospora

Class: Carbohydrate biosynthesis. Proteins placed by automatic annotation (unreviewed entries).

Member: triose-phosphate isomerase (EC 5.3.1.1). Genes: DCS_01277 (A0A151GT11)
  D-glyceraldehyde 3-phosphate = dihydroxyacetone phosphate [RHEA:18585]
Member: phosphoenolpyruvate carboxykinase (ATP) (EC 4.1.1.49). Genes: DCS_07133 (A0A151GDP4)
  oxaloacetate + ATP = phosphoenolpyruvate + ADP + CO2 [RHEA:18617]
Member: pyruvate carboxylase (EC 6.4.1.1). Genes: DCS_06297 (A0A151GB50)
  hydrogencarbonate + pyruvate + ATP = oxaloacetate + ADP + phosphate + H(+) [RHEA:20844]
